One subsystem of EMBL GEMs Serinicoccus profundi MCCC 1A05965, a genome-scale metabolic model of Serinicoccus profundi MCCC 1A05965: 5 reactions and 5 genes.
The model file names no subsystems; reactions are grouped by the subsystem or pathway that their identifiers have in BiGG, VMH, KEGG or MetaCyc, so a group may be only a fragment of its pathway.

- Formaldehyde + H2O + NAD+ => Formate + 2 H+ + NADH in the cytosol. Aldehyde dehydrogenase  formaldehyde  NAD (EC 1.2.1.46), encoded by WP_010146355.1 or WP_010149054.1 or WP_010149181.1.
- Mycothiol (reduced) + Bimane => 2 H+ + Bimane conjugated mycothiol (mtb) in the cytosol. BMNMSHS, no gene assigned.
- ATP + L-Cysteine + 1D-myo-inositol 2-deoxy-D-glucopyranoside => AMP + 2 H+ + Diphosphate + Cys-1D-myo-inositol 2-deoxy-D-glucopyranoside in the cytosol. Cys-1D-myo-inositol 2-deoxy-D-glucopyranoside synthase, encoded by WP_010148461.1.
- NADP+ + 2 Mycothiol (reduced) <=> H+ + NADPH + Mycothiol (oxidized - dimer) in the cytosol. MYCTR, encoded by WP_010148778.1.
- Oxidized glutathione + 2 Mycothiol (reduced) <=> 2 Reduced glutathione + Mycothiol (oxidized - dimer) in the cytosol. MYCTR2, encoded by WP_010148778.1.

Genes: WP_010146355.1, WP_010149054.1, WP_010149181.1, WP_010148461.1, WP_010148778.1

Subsystem: Redox Metabolism